EMBL GEMs Alloactinosynnema iranicum IBRC M 10403: Glycine and Serine Metabolism
Organism: Alloactinosynnema iranicum IBRC M 10403
9 reactions and 17 genes.
The model file names no subsystems; reactions are grouped by the subsystem or pathway that their identifiers have in BiGG, VMH, KEGG or MetaCyc, so a group may be only a fragment of its pathway.

1. D-serine dehydrogenase
   NADP+ + D-Serine <=> 2-Aminomalonate semialdehyde + H+ + NADPH  (cytosol)
   Genes: WP_091450146.1

2. L-serine dehydrogenase, EC 1.1.1.276
   NADP+ + L-Serine <=> 2-Aminomalonate semialdehyde + H+ + NADPH  (cytosol)
   Genes: WP_091450146.1 or WP_091454265.1

3. Phosphoglycerate dehydrogenase, EC 1.1.1.95
   3-Phospho-D-glycerate + NAD+ => 3-Phosphohydroxypyruvate + H+ + NADH  (cytosol)
   Genes: WP_091449476.1

4. Phosphoserine transaminase, EC 2.6.1.52
   3-Phosphohydroxypyruvate + L-Glutamate => 2-Oxoglutarate + O-Phospho-L-serine  (cytosol)
   Genes: WP_091452823.1

5. Phosphoserine phosphatase (L-serine), EC 3.1.3.3
   H2O + O-Phospho-L-serine => Phosphate + L-Serine  (cytosol)
   Genes: WP_091449005.1 or WP_091454274.1 or WP_091454958.1 or WP_091455890.1

6. Glycine hydroxymethyltransferase, reversible, EC 2.1.2.1
   L-Serine + 5,6,7,8-Tetrahydrofolate <=> Glycine + H2O + 5,10-Methylenetetrahydrofolate  (cytosol)
   Genes: WP_091448104.1 or WP_091449139.1 or WP_091456628.1

7. Glycine C-acetyltransferase, EC 2.3.1.37
   Acetyl-CoA + Glycine <=> L-2-Amino-3-oxobutanoate + CoA  (cytosol)
   Genes: WP_091449993.1

8. L-serine deaminase, EC 4.3.1.19
   L-Serine => Ammonium + Pyruvate  (cytosol)
   Genes: WP_091448103.1 or WP_091449454.1 or WP_091450957.1 or WP_091452639.1

9. L-threonine dehydrogenase, EC 1.1.1.103
   NAD+ + L-Threonine => L-2-Amino-3-oxobutanoate + H+ + NADH  (cytosol)
   Genes: WP_091449994.1